Organism: Lacrimispora celerecrescens. Proteins placed by automatic annotation (unreviewed entries).

Sub-pathway: isopentenyl diphosphate from 1-deoxy-D-xylulose 5-phosphate
Step 1 of 6: 1-deoxy-D-xylulose-5-phosphate reductoisomerase (EC 1.1.1.267). Genes: dxr (IO98_13335, A0A084JL39)
  2-C-methyl-D-erythritol 4-phosphate + NADP(+) = 1-deoxy-D-xylulose 5-phosphate + NADPH + H(+) [RHEA:13717]
Step 2 of 6: 2-C-methyl-D-erythritol 4-phosphate cytidylyltransferase (EC 2.7.7.60). Genes: ispD (IO98_02865, A0A084JRP6)
  2-C-methyl-D-erythritol 4-phosphate + CTP + H(+) = 4-CDP-2-C-methyl-D-erythritol + diphosphate [RHEA:13429]
Step 3 of 6: 4-(cytidine 5'-diphospho)-2-C-methyl-D-erythritol kinase (EC 2.7.1.148). Genes: ispE (IO98_12645, A0A084JLY9)
  4-CDP-2-C-methyl-D-erythritol + ATP = 4-CDP-2-C-methyl-D-erythritol 2-phosphate + ADP + H(+) [RHEA:18437]
Step 4 of 6: 2-C-methyl-D-erythritol 2,4-cyclodiphosphate synthase (EC 4.6.1.12). Genes: ispF (IO98_05740, A0A084JPK4)
  4-CDP-2-C-methyl-D-erythritol 2-phosphate = 2-C-methyl-D-erythritol 2,4-cyclic diphosphate + CMP [RHEA:23864]
Step 5 of 6: (E)-4-hydroxy-3-methylbut-2-enyl-diphosphate synthase (flavodoxin) (EC 1.17.7.3). Genes: ispG (IO98_13345, A0A084JL41)
  (2E)-4-hydroxy-3-methylbut-2-enyl diphosphate + oxidized [flavodoxin] + H2O + 2 H(+) = 2-C-methyl-D-erythritol 2,4-cyclic diphosphate + reduced [flavodoxin] [RHEA:43604]
Step 6 of 6: 4-hydroxy-3-methylbut-2-enyl diphosphate reductase (EC 1.17.7.4). Genes: ispH (IO98_18855, A0A084JH53)
  dimethylallyl diphosphate + 2 oxidized [2Fe-2S]-[ferredoxin] + H2O = (2E)-4-hydroxy-3-methylbut-2-enyl diphosphate + 2 reduced [2Fe-2S]-[ferredoxin] + 2 H(+) [RHEA:24825]
  isopentenyl diphosphate + 2 oxidized [2Fe-2S]-[ferredoxin] + H2O = (2E)-4-hydroxy-3-methylbut-2-enyl diphosphate + 2 reduced [2Fe-2S]-[ferredoxin] + 2 H(+) [RHEA:24488]

Pathway: isopentenyl diphosphate biosynthesis via DXP pathway (isoprenoid biosynthesis) in Lacrimispora celerecrescens.
